Vesicle trafficking > post-Golgi trafficking > clathrin coated vesicle (CCV) machinery > AP-1 trans-Golgi network cargo adaptor complex
Eragrostis curvula, MapMan bin assignment (PLAZA 5.0)

Identifier: 22.3.1.2
Parent bin: Vesicle trafficking > post-Golgi trafficking > clathrin coated vesicle (CCV) machinery
Child terms with annotated genes: Vesicle trafficking > post-Golgi trafficking > clathrin coated vesicle (CCV) machinery > AP-1 trans-Golgi network cargo adaptor complex > large subunit gamma (AP1G) (2); Vesicle trafficking > post-Golgi trafficking > clathrin coated vesicle (CCV) machinery > AP-1 trans-Golgi network cargo adaptor complex > large subunit beta (AP1/2B) (1); Vesicle trafficking > post-Golgi trafficking > clathrin coated vesicle (CCV) machinery > AP-1 trans-Golgi network cargo adaptor complex > medium subunit mu (AP1M) (2); Vesicle trafficking > post-Golgi trafficking > clathrin coated vesicle (CCV) machinery > AP-1 trans-Golgi network cargo adaptor complex > small subunit sigma (AP1S) (3)

Vesicle trafficking > post-Golgi trafficking > clathrin coated vesicle (CCV) machinery > AP-1 trans-Golgi network cargo adaptor complex > large subunit gamma (AP1G) (2):
EJB05_46031, EJB05_19312

Vesicle trafficking > post-Golgi trafficking > clathrin coated vesicle (CCV) machinery > AP-1 trans-Golgi network cargo adaptor complex > large subunit beta (AP1/2B) (1):
EJB05_06587

Vesicle trafficking > post-Golgi trafficking > clathrin coated vesicle (CCV) machinery > AP-1 trans-Golgi network cargo adaptor complex > medium subunit mu (AP1M) (2):
EJB05_17297, EJB05_55747

Vesicle trafficking > post-Golgi trafficking > clathrin coated vesicle (CCV) machinery > AP-1 trans-Golgi network cargo adaptor complex > small subunit sigma (AP1S) (3):
EJB05_03899, EJB05_56277, EJB05_52233
